# Lipoic acid metabolism - Fervidobacterium nodosum
KEGG pathway fno00785
Organism: Fervidobacterium nodosum (Prokaryotes > Bacteria > Thermotogota > Fervidobacterium)
The steps and any description are KEGG's general ones. This genome's genes are matched to them by orthology.
Class: Metabolism > Metabolism of cofactors and vitamins

## Glycine cleavage system (module M00621, complete in this genome)
(1) Glycine + Lipoylprotein <=> [Protein]-S8-aminomethyldihydrolipoyllysine + CO2 (R03425, EC 1.4.4.2). Catalysed by glycine cleavage system P protein (glycine dehydrogenase) subunit 1: Fnod_0975; glycine cleavage system P protein (glycine dehydrogenase) subunit 2: Fnod_0974.
(2) [Protein]-S8-aminomethyldihydrolipoyllysine + Tetrahydrofolate <=> Dihydrolipoylprotein + 5,10-Methylenetetrahydrofolate + Ammonia (R04125, EC 2.1.2.10). Catalysed by glycine cleavage system T protein (aminomethyltransferase): Fnod_0976.
(3) Dihydrolipoylprotein <=> Lipoylprotein. Dihydrolipoylprotein + NAD+ <=> Lipoylprotein + NADH + H+ (R03815, EC 1.8.1.4). Catalysed by dihydrolipoyl dehydrogenase: Fnod_0230.
(4) From the substrate of step 2: Glycine + Tetrahydrofolate => Ammonia + 5,10-Methylenetetrahydrofolate. Glycine + Tetrahydrofolate + NAD+ <=> 5,10-Methylenetetrahydrofolate + Ammonia + CO2 + NADH + H+ (R01221, EC 1.4.1.27). Catalysed by glycine cleavage system P protein (glycine dehydrogenase) subunit 1: Fnod_0975; glycine cleavage system P protein (glycine dehydrogenase) subunit 2: Fnod_0974; dihydrolipoyl dehydrogenase: Fnod_0230; glycine cleavage system T protein (aminomethyltransferase): Fnod_0976; glycine cleavage system H protein: Fnod_1020.

## Further reactions
- Octanoyl-[acp] => [Glycine cleavage system H]-N6-octanoyl-L-lysine. Octanoyl-[acp] + Glycine cleavage system H <=> [Glycine cleavage system H]-N6-octanoyl-L-lysine + Acyl-carrier protein (R12428, EC 2.3.1.181). Catalysed by lipoyl(octanoyl) transferase: Fnod_1329.
- Enzyme N6-(dihydrolipoyl)lysine <=> Enzyme N6-(lipoyl)lysine. Enzyme N6-(dihydrolipoyl)lysine + NAD+ <=> Enzyme N6-(lipoyl)lysine + NADH + H+ (R07618, EC 1.8.1.4). Catalysed by dihydrolipoyl dehydrogenase: Fnod_0230.
- [Glycine cleavage system H]-N6-octanoyl-L-lysine <=> Dihydrolipoylprotein (R12691). Catalysed by lipoyl synthase: Fnod_1700; lipoyl synthase: Fnod_0962.

## Modules complete in this genome
- Glycine cleavage system (M00621)
- Pyruvate oxidation, pyruvate => acetyl-CoA (M00307)
